Thhalv10004839m.g targets
Eutrema salsugineum, PlantRegMap

Method: promoter scan with the factor's binding motif, no further support

Genes with the motif in their promoter (863):
Thhalv10000028m.g, Thhalv10000125m.g, Thhalv10000153m.g, Thhalv10000156m.g, Thhalv10000200m.g, Thhalv10000203m.g, Thhalv10000220m.g, Thhalv10000232m.g, Thhalv10000245m.g, Thhalv10000293m.g, Thhalv10000326m.g, Thhalv10000350m.g, Thhalv10000400m.g, Thhalv10000412m.g, Thhalv10000415m.g, Thhalv10000471m.g, Thhalv10000505m.g, Thhalv10000538m.g, Thhalv10000554m.g, Thhalv10000570m.g, Thhalv10000603m.g, Thhalv10000635m.g, Thhalv10000657m.g, Thhalv10000742m.g, Thhalv10000835m.g,
Thhalv10000934m.g, Thhalv10000951m.g, Thhalv10000962m.g, Thhalv10000984m.g, Thhalv10000993m.g, Thhalv10001026m.g, Thhalv10001043m.g, Thhalv10001072m.g, Thhalv10001170m.g, Thhalv10001174m.g, Thhalv10001183m.g, Thhalv10001206m.g, Thhalv10001236m.g, Thhalv10001238m.g, Thhalv10001308m.g, Thhalv10001313m.g, Thhalv10001360m.g, Thhalv10001498m.g, Thhalv10001508m.g, Thhalv10001551m.g, Thhalv10001554m.g, Thhalv10001579m.g, Thhalv10001623m.g, Thhalv10001658m.g, Thhalv10001698m.g,
Thhalv10001716m.g, Thhalv10001758m.g, Thhalv10001774m.g, Thhalv10001802m.g, Thhalv10001804m.g, Thhalv10001811m.g, Thhalv10001843m.g, Thhalv10001845m.g, Thhalv10001880m.g, Thhalv10001894m.g, Thhalv10001918m.g, Thhalv10001932m.g, Thhalv10001937m.g, Thhalv10001961m.g, Thhalv10001970m.g, Thhalv10002021m.g, Thhalv10002047m.g, Thhalv10002070m.g, Thhalv10002071m.g, Thhalv10002076m.g, Thhalv10002078m.g, Thhalv10002155m.g, Thhalv10002173m.g, Thhalv10002288m.g, Thhalv10002354m.g,
Thhalv10002407m.g, Thhalv10002451m.g, Thhalv10002454m.g, Thhalv10002478m.g, Thhalv10002540m.g, Thhalv10002573m.g, Thhalv10002645m.g, Thhalv10002744m.g, Thhalv10002821m.g, Thhalv10002972m.g, Thhalv10003106m.g, Thhalv10003134m.g, Thhalv10003139m.g, Thhalv10003169m.g, Thhalv10003181m.g, Thhalv10003223m.g, Thhalv10003254m.g, Thhalv10003267m.g, Thhalv10003297m.g, Thhalv10003455m.g, Thhalv10003573m.g, Thhalv10003574m.g, Thhalv10003577m.g, Thhalv10003595m.g, Thhalv10003599m.g,
Thhalv10003684m.g, Thhalv10003705m.g, Thhalv10003766m.g, Thhalv10003803m.g, Thhalv10003856m.g, Thhalv10003860m.g, Thhalv10003878m.g, Thhalv10003881m.g, Thhalv10003897m.g, Thhalv10003902m.g, Thhalv10003906m.g, Thhalv10003949m.g, Thhalv10003965m.g, Thhalv10003995m.g, Thhalv10003998m.g, Thhalv10004004m.g, Thhalv10004017m.g, Thhalv10004027m.g, Thhalv10004059m.g, Thhalv10004094m.g, Thhalv10004122m.g, Thhalv10004206m.g, Thhalv10004219m.g, Thhalv10004234m.g, Thhalv10004236m.g,
Thhalv10004244m.g, Thhalv10004314m.g, Thhalv10004354m.g, Thhalv10004382m.g, Thhalv10004388m.g, Thhalv10004433m.g, Thhalv10004509m.g, Thhalv10004513m.g, Thhalv10004526m.g, Thhalv10004562m.g, Thhalv10004691m.g, Thhalv10004732m.g, Thhalv10004740m.g, Thhalv10004744m.g, Thhalv10004746m.g, Thhalv10004748m.g, Thhalv10004752m.g, Thhalv10004860m.g, Thhalv10004870m.g, Thhalv10004886m.g, Thhalv10004909m.g, Thhalv10004920m.g, Thhalv10004936m.g, Thhalv10004957m.g, Thhalv10005016m.g,
Thhalv10005027m.g, Thhalv10005063m.g, Thhalv10005074m.g, Thhalv10005255m.g, Thhalv10005258m.g, Thhalv10005331m.g, Thhalv10005443m.g, Thhalv10005453m.g, Thhalv10005469m.g, Thhalv10005475m.g, Thhalv10005486m.g, Thhalv10005535m.g, Thhalv10005579m.g, Thhalv10005649m.g, Thhalv10005719m.g, Thhalv10005741m.g, Thhalv10005790m.g, Thhalv10005857m.g, Thhalv10005905m.g, Thhalv10005910m.g, Thhalv10005918m.g, Thhalv10005929m.g, Thhalv10005932m.g, Thhalv10005945m.g, Thhalv10005951m.g,
Thhalv10005952m.g, Thhalv10005969m.g, Thhalv10006062m.g, Thhalv10006074m.g, Thhalv10006079m.g, Thhalv10006093m.g, Thhalv10006127m.g, Thhalv10006185m.g, Thhalv10006223m.g, Thhalv10006258m.g, Thhalv10006264m.g, Thhalv10006306m.g, Thhalv10006311m.g, Thhalv10006319m.g, Thhalv10006375m.g, Thhalv10006378m.g, Thhalv10006383m.g, Thhalv10006412m.g, Thhalv10006424m.g, Thhalv10006426m.g, Thhalv10006458m.g, Thhalv10006547m.g, Thhalv10006565m.g, Thhalv10006607m.g, Thhalv10006668m.g,
Thhalv10006705m.g, Thhalv10006720m.g, Thhalv10006753m.g, Thhalv10006757m.g, Thhalv10006832m.g, Thhalv10006864m.g, Thhalv10006869m.g, Thhalv10006880m.g, Thhalv10006881m.g, Thhalv10006882m.g, Thhalv10006887m.g, Thhalv10006891m.g, Thhalv10006918m.g, Thhalv10006974m.g, Thhalv10006991m.g, Thhalv10006992m.g, Thhalv10007046m.g, Thhalv10007047m.g, Thhalv10007135m.g, Thhalv10007149m.g, Thhalv10007193m.g, Thhalv10007235m.g, Thhalv10007299m.g, Thhalv10007323m.g, Thhalv10007328m.g,
Thhalv10007340m.g, Thhalv10007353m.g, Thhalv10007369m.g, Thhalv10007370m.g, Thhalv10007387m.g, Thhalv10007419m.g, Thhalv10007432m.g, Thhalv10007437m.g, Thhalv10007474m.g, Thhalv10007509m.g, Thhalv10007533m.g, Thhalv10007542m.g, Thhalv10007566m.g, Thhalv10007577m.g, Thhalv10007630m.g, Thhalv10007635m.g, Thhalv10007665m.g, Thhalv10007703m.g, Thhalv10007707m.g, Thhalv10007725m.g, Thhalv10007759m.g, Thhalv10007846m.g, Thhalv10007855m.g, Thhalv10007869m.g, Thhalv10007878m.g,
Thhalv10007890m.g, Thhalv10007915m.g, Thhalv10007958m.g, Thhalv10008008m.g, Thhalv10008019m.g, Thhalv10008033m.g, Thhalv10008035m.g, Thhalv10008062m.g, Thhalv10008091m.g, Thhalv10008160m.g, Thhalv10008231m.g, Thhalv10008242m.g, Thhalv10008359m.g, Thhalv10008383m.g, Thhalv10008417m.g, Thhalv10008439m.g, Thhalv10008444m.g, Thhalv10008541m.g, Thhalv10008601m.g, Thhalv10008633m.g, Thhalv10008647m.g, Thhalv10008669m.g, Thhalv10008694m.g, Thhalv10008708m.g, Thhalv10008747m.g,
Thhalv10008752m.g, Thhalv10008840m.g, Thhalv10008850m.g, Thhalv10008853m.g, Thhalv10008854m.g, Thhalv10008865m.g, Thhalv10008934m.g, Thhalv10008938m.g, Thhalv10008942m.g, Thhalv10008954m.g, Thhalv10009083m.g, Thhalv10009144m.g, Thhalv10009150m.g, Thhalv10009178m.g, Thhalv10009208m.g, Thhalv10009219m.g, Thhalv10009237m.g, Thhalv10009258m.g, Thhalv10009396m.g, Thhalv10009415m.g, Thhalv10009466m.g, Thhalv10009487m.g, Thhalv10009488m.g, Thhalv10009567m.g, Thhalv10009580m.g,
Thhalv10009631m.g, Thhalv10009668m.g, Thhalv10009724m.g, Thhalv10009854m.g, Thhalv10009878m.g, Thhalv10009923m.g, Thhalv10009960m.g, Thhalv10010002m.g, Thhalv10010019m.g, Thhalv10010028m.g, Thhalv10010033m.g, Thhalv10010050m.g, Thhalv10010108m.g, Thhalv10010166m.g, Thhalv10010220m.g, Thhalv10010224m.g, Thhalv10010347m.g, Thhalv10010357m.g, Thhalv10010365m.g, Thhalv10010383m.g, Thhalv10010401m.g, Thhalv10010456m.g, Thhalv10010478m.g, Thhalv10010541m.g, Thhalv10010546m.g,
Thhalv10010622m.g, Thhalv10010633m.g, Thhalv10010637m.g, Thhalv10010660m.g, Thhalv10010716m.g, Thhalv10010723m.g, Thhalv10010835m.g, Thhalv10010874m.g, Thhalv10010978m.g, Thhalv10010986m.g, Thhalv10011026m.g, Thhalv10011053m.g, Thhalv10011102m.g, Thhalv10011152m.g, Thhalv10011210m.g, Thhalv10011228m.g, Thhalv10011244m.g, Thhalv10011341m.g, Thhalv10011365m.g, Thhalv10011384m.g, Thhalv10011389m.g, Thhalv10011423m.g, Thhalv10011429m.g, Thhalv10011470m.g, Thhalv10011498m.g,
Thhalv10011628m.g, Thhalv10011632m.g, Thhalv10011639m.g, Thhalv10011698m.g, Thhalv10011713m.g, Thhalv10011716m.g, Thhalv10011737m.g, Thhalv10011757m.g, Thhalv10011761m.g, Thhalv10011792m.g, Thhalv10011822m.g, Thhalv10011826m.g, Thhalv10011841m.g, Thhalv10011854m.g, Thhalv10011899m.g, Thhalv10011946m.g, Thhalv10011963m.g, Thhalv10011987m.g, Thhalv10012039m.g, Thhalv10012083m.g, Thhalv10012090m.g, Thhalv10012104m.g, Thhalv10012105m.g, Thhalv10012118m.g, Thhalv10012151m.g,
Thhalv10012159m.g, Thhalv10012210m.g, Thhalv10012222m.g, Thhalv10012234m.g, Thhalv10012242m.g, Thhalv10012252m.g, Thhalv10012600m.g, Thhalv10012804m.g, Thhalv10012920m.g, Thhalv10012944m.g, Thhalv10012951m.g, Thhalv10012954m.g, Thhalv10012980m.g, Thhalv10012983m.g, Thhalv10013048m.g, Thhalv10013153m.g, Thhalv10013195m.g, Thhalv10013210m.g, Thhalv10013250m.g, Thhalv10013252m.g, Thhalv10013304m.g, Thhalv10013348m.g, Thhalv10013364m.g, Thhalv10013372m.g, Thhalv10013378m.g,
Thhalv10013457m.g, Thhalv10013524m.g, Thhalv10013594m.g, Thhalv10013595m.g, Thhalv10013624m.g, Thhalv10013625m.g, Thhalv10013639m.g, Thhalv10013855m.g, Thhalv10013889m.g, Thhalv10013898m.g, Thhalv10013924m.g, Thhalv10013989m.g, Thhalv10014000m.g, Thhalv10014008m.g, Thhalv10014042m.g, Thhalv10014046m.g, Thhalv10014093m.g, Thhalv10014107m.g, Thhalv10014144m.g, Thhalv10014199m.g, Thhalv10014203m.g, Thhalv10014229m.g, Thhalv10014242m.g, Thhalv10014331m.g, Thhalv10014342m.g,
Thhalv10014346m.g, Thhalv10014347m.g, Thhalv10014407m.g, Thhalv10014469m.g, Thhalv10014494m.g, Thhalv10014604m.g, Thhalv10014610m.g, Thhalv10014617m.g, Thhalv10014671m.g, Thhalv10014685m.g, Thhalv10014742m.g, Thhalv10014769m.g, Thhalv10014808m.g, Thhalv10014813m.g, Thhalv10015022m.g, Thhalv10015038m.g, Thhalv10015116m.g, Thhalv10015231m.g, Thhalv10015269m.g, Thhalv10015322m.g, Thhalv10015369m.g, Thhalv10015408m.g, Thhalv10015417m.g, Thhalv10015436m.g, Thhalv10015653m.g,
Thhalv10015714m.g, Thhalv10015774m.g, Thhalv10015843m.g, Thhalv10015891m.g, Thhalv10015899m.g, Thhalv10015934m.g, Thhalv10015947m.g, Thhalv10015965m.g, Thhalv10015966m.g, Thhalv10016056m.g, Thhalv10016073m.g, Thhalv10016118m.g, Thhalv10016128m.g, Thhalv10016134m.g, Thhalv10016154m.g, Thhalv10016196m.g, Thhalv10016218m.g, Thhalv10016221m.g, Thhalv10016239m.g, Thhalv10016246m.g, Thhalv10016271m.g, Thhalv10016370m.g, Thhalv10016407m.g, Thhalv10016417m.g, Thhalv10016441m.g,
Thhalv10016459m.g, Thhalv10016497m.g, Thhalv10016566m.g, Thhalv10016575m.g, Thhalv10016593m.g, Thhalv10016598m.g, Thhalv10016629m.g, Thhalv10016634m.g, Thhalv10016649m.g, Thhalv10016712m.g, Thhalv10016719m.g, Thhalv10016738m.g, Thhalv10016812m.g, Thhalv10016827m.g, Thhalv10016835m.g, Thhalv10016845m.g, Thhalv10016889m.g, Thhalv10016903m.g, Thhalv10016985m.g, Thhalv10017000m.g, Thhalv10017003m.g, Thhalv10017012m.g, Thhalv10017045m.g, Thhalv10017059m.g, Thhalv10017065m.g,
Thhalv10017113m.g, Thhalv10017215m.g, Thhalv10017261m.g, Thhalv10017320m.g, Thhalv10017359m.g, Thhalv10017369m.g, Thhalv10017397m.g, Thhalv10017426m.g, Thhalv10017438m.g, Thhalv10017512m.g, Thhalv10017533m.g, Thhalv10017581m.g, Thhalv10017614m.g, Thhalv10017652m.g, Thhalv10017669m.g, Thhalv10017720m.g, Thhalv10017773m.g, Thhalv10017785m.g, Thhalv10017809m.g, Thhalv10017837m.g, Thhalv10017869m.g, Thhalv10017920m.g, Thhalv10017922m.g, Thhalv10018002m.g, Thhalv10018022m.g,
Thhalv10018053m.g, Thhalv10018057m.g, Thhalv10018067m.g, Thhalv10018072m.g, Thhalv10018077m.g, Thhalv10018080m.g, Thhalv10018091m.g, Thhalv10018166m.g, Thhalv10018177m.g, Thhalv10018189m.g, Thhalv10018197m.g, Thhalv10018207m.g, Thhalv10018231m.g, Thhalv10018254m.g, Thhalv10018278m.g, Thhalv10018291m.g, Thhalv10018316m.g, Thhalv10018339m.g, Thhalv10018388m.g, Thhalv10018396m.g, Thhalv10018442m.g, Thhalv10018445m.g, Thhalv10018557m.g, Thhalv10018565m.g, Thhalv10018574m.g,
Thhalv10018599m.g, Thhalv10018607m.g, Thhalv10018713m.g, Thhalv10018720m.g, Thhalv10018733m.g, Thhalv10018744m.g, Thhalv10018780m.g, Thhalv10018796m.g, Thhalv10018859m.g, Thhalv10018860m.g, Thhalv10018982m.g, Thhalv10018983m.g, Thhalv10018984m.g, Thhalv10018998m.g, Thhalv10019078m.g, Thhalv10019129m.g, Thhalv10019142m.g, Thhalv10019220m.g, Thhalv10019269m.g, Thhalv10019282m.g, Thhalv10019305m.g, Thhalv10019333m.g, Thhalv10019426m.g, Thhalv10019434m.g, Thhalv10019520m.g,
Thhalv10019572m.g, Thhalv10019574m.g, Thhalv10019593m.g, Thhalv10019618m.g, Thhalv10019654m.g, Thhalv10019662m.g, Thhalv10019712m.g, Thhalv10019782m.g, Thhalv10019796m.g, Thhalv10019813m.g, Thhalv10019870m.g, Thhalv10019886m.g, Thhalv10019903m.g, Thhalv10019945m.g, Thhalv10019954m.g, Thhalv10020033m.g, Thhalv10020048m.g, Thhalv10020166m.g, Thhalv10020262m.g, Thhalv10020290m.g, Thhalv10020316m.g, Thhalv10020361m.g, Thhalv10020366m.g, Thhalv10020369m.g, Thhalv10020435m.g,
Thhalv10020453m.g, Thhalv10020484m.g, Thhalv10020489m.g, Thhalv10020519m.g, Thhalv10020527m.g, Thhalv10020554m.g, Thhalv10020582m.g, Thhalv10020621m.g, Thhalv10020646m.g, Thhalv10020675m.g, Thhalv10020680m.g, Thhalv10020682m.g, Thhalv10020712m.g, Thhalv10020761m.g, Thhalv10020764m.g, Thhalv10020782m.g, Thhalv10020819m.g, Thhalv10020858m.g, Thhalv10020926m.g, Thhalv10020962m.g, Thhalv10020977m.g, Thhalv10021004m.g, Thhalv10021078m.g, Thhalv10021081m.g, Thhalv10021102m.g,
Thhalv10021116m.g, Thhalv10021250m.g, Thhalv10021266m.g, Thhalv10021334m.g, Thhalv10021339m.g, Thhalv10021351m.g, Thhalv10021376m.g, Thhalv10021411m.g, Thhalv10021479m.g, Thhalv10021528m.g, Thhalv10021534m.g, Thhalv10021551m.g, Thhalv10021558m.g, Thhalv10021674m.g, Thhalv10021739m.g, Thhalv10021747m.g, Thhalv10021774m.g, Thhalv10021815m.g, Thhalv10021881m.g, Thhalv10021884m.g, Thhalv10021911m.g, Thhalv10022001m.g, Thhalv10022002m.g, Thhalv10022038m.g, Thhalv10022080m.g,
Thhalv10022099m.g, Thhalv10022179m.g, Thhalv10022214m.g, Thhalv10022268m.g, Thhalv10022321m.g, Thhalv10022362m.g, Thhalv10022415m.g, Thhalv10022433m.g, Thhalv10022442m.g, Thhalv10022482m.g, Thhalv10022497m.g, Thhalv10022538m.g, Thhalv10022546m.g, Thhalv10022611m.g, Thhalv10022653m.g, Thhalv10022687m.g, Thhalv10022762m.g, Thhalv10022767m.g, Thhalv10022837m.g, Thhalv10022857m.g, Thhalv10022878m.g, Thhalv10022880m.g, Thhalv10022892m.g, Thhalv10022909m.g, Thhalv10022977m.g,
Thhalv10023015m.g, Thhalv10023023m.g, Thhalv10023122m.g, Thhalv10023165m.g, Thhalv10023184m.g, Thhalv10023197m.g, Thhalv10023218m.g, Thhalv10023264m.g, Thhalv10023268m.g, Thhalv10023292m.g, Thhalv10023368m.g, Thhalv10023399m.g, Thhalv10023414m.g, Thhalv10023440m.g, Thhalv10023449m.g, Thhalv10023472m.g, Thhalv10023497m.g, Thhalv10023549m.g, Thhalv10023646m.g, Thhalv10023674m.g, Thhalv10023735m.g, Thhalv10023737m.g, Thhalv10023740m.g, Thhalv10023806m.g, Thhalv10023811m.g,
Thhalv10023826m.g, Thhalv10023874m.g, Thhalv10023888m.g, Thhalv10023960m.g, Thhalv10023989m.g, Thhalv10024025m.g, Thhalv10024052m.g, Thhalv10024177m.g, Thhalv10024187m.g, Thhalv10024194m.g, Thhalv10024197m.g, Thhalv10024219m.g, Thhalv10024243m.g, Thhalv10024270m.g, Thhalv10024340m.g, Thhalv10024351m.g, Thhalv10024415m.g, Thhalv10024421m.g, Thhalv10024432m.g, Thhalv10024535m.g, Thhalv10024578m.g, Thhalv10024624m.g, Thhalv10024625m.g, Thhalv10024643m.g, Thhalv10024654m.g,
Thhalv10024678m.g, Thhalv10024681m.g, Thhalv10024710m.g, Thhalv10024806m.g, Thhalv10024810m.g, Thhalv10024820m.g, Thhalv10024841m.g, Thhalv10024926m.g, Thhalv10024946m.g, Thhalv10024984m.g, Thhalv10025032m.g, Thhalv10025058m.g, Thhalv10025072m.g, Thhalv10025120m.g, Thhalv10025121m.g, Thhalv10025127m.g, Thhalv10025137m.g, Thhalv10025148m.g, Thhalv10025153m.g, Thhalv10025203m.g, Thhalv10025205m.g, Thhalv10025221m.g, Thhalv10025227m.g, Thhalv10025251m.g, Thhalv10025269m.g,
Thhalv10025333m.g, Thhalv10025365m.g, Thhalv10025367m.g, Thhalv10025381m.g, Thhalv10025386m.g, Thhalv10025396m.g, Thhalv10025435m.g, Thhalv10025484m.g, Thhalv10025502m.g, Thhalv10025510m.g, Thhalv10025514m.g, Thhalv10025596m.g, Thhalv10025660m.g, Thhalv10025685m.g, Thhalv10025708m.g, Thhalv10025748m.g, Thhalv10025750m.g, Thhalv10025823m.g, Thhalv10025895m.g, Thhalv10025917m.g, Thhalv10025936m.g, Thhalv10025988m.g, Thhalv10026033m.g, Thhalv10026084m.g, Thhalv10026089m.g,
Thhalv10026095m.g, Thhalv10026133m.g, Thhalv10026269m.g, Thhalv10026273m.g, Thhalv10026298m.g, Thhalv10026300m.g, Thhalv10026416m.g, Thhalv10026418m.g, Thhalv10026573m.g, Thhalv10026603m.g, Thhalv10026630m.g, Thhalv10026653m.g, Thhalv10026668m.g, Thhalv10026851m.g, Thhalv10026876m.g, Thhalv10026993m.g, Thhalv10027000m.g, Thhalv10027021m.g, Thhalv10027043m.g, Thhalv10027088m.g, Thhalv10027133m.g, Thhalv10027153m.g, Thhalv10027253m.g, Thhalv10027278m.g, Thhalv10027337m.g,
Thhalv10027354m.g, Thhalv10027398m.g, Thhalv10027405m.g, Thhalv10027430m.g, Thhalv10027487m.g, Thhalv10027491m.g, Thhalv10027493m.g, Thhalv10027502m.g, Thhalv10027504m.g, Thhalv10027511m.g, Thhalv10027574m.g, Thhalv10027618m.g, Thhalv10027624m.g, Thhalv10027666m.g, Thhalv10027693m.g, Thhalv10027698m.g, Thhalv10027739m.g, Thhalv10027742m.g, Thhalv10027820m.g, Thhalv10027871m.g, Thhalv10027903m.g, Thhalv10027936m.g, Thhalv10027943m.g, Thhalv10027990m.g, Thhalv10028005m.g,
Thhalv10028085m.g, Thhalv10028098m.g, Thhalv10028138m.g, Thhalv10028182m.g, Thhalv10028275m.g, Thhalv10028277m.g, Thhalv10028335m.g, Thhalv10028350m.g, Thhalv10028370m.g, Thhalv10028449m.g, Thhalv10028551m.g, Thhalv10028570m.g, Thhalv10028637m.g, Thhalv10028651m.g, Thhalv10028667m.g, Thhalv10028683m.g, Thhalv10028694m.g, Thhalv10028725m.g, Thhalv10028814m.g, Thhalv10028847m.g, Thhalv10028862m.g, Thhalv10028897m.g, Thhalv10028974m.g, Thhalv10028980m.g, Thhalv10029036m.g,
Thhalv10029043m.g, Thhalv10029142m.g, Thhalv10029147m.g, Thhalv10029212m.g, Thhalv10029229m.g, Thhalv10029325m.g, Thhalv10029367m.g, Thhalv10029375m.g, Thhalv10029386m.g, Thhalv10029424m.g, Thhalv10029427m.g, Thhalv10029461m.g, Thhalv10029513m.g
